A KEGG organism pathway
Organism: Sphingomonas nostoxanthinifaciens (Prokaryotes > Bacteria > Alphaproteobacteria > Sphingomonas)
Projected from a reference pathway through KEGG orthologs, so not all of it need apply to this organism.
Only part of this genome's gene assignments is listed here.

Reactions
  sn-Glycerol 3-phosphate <=> Glycerone phosphate. sn-Glycerol 3-phosphate + NAD+ <=> Glycerone phosphate + NADH + H+ (R00842, EC 1.1.1.94). Catalysed by glycerol-3-phosphate dehydrogenase (NAD(P)+): K8P63_19950.
  sn-Glycerol 3-phosphate <=> Glycerone phosphate. sn-Glycerol 3-phosphate + NADP+ <=> Glycerone phosphate + NADPH + H+ (R00844, EC 1.1.1.94). Catalysed by glycerol-3-phosphate dehydrogenase (NAD(P)+): K8P63_19950.
  sn-Glycerol 3-phosphate => 1-Acyl-sn-glycerol 3-phosphate. Acyl phosphate + sn-Glycerol 3-phosphate <=> 1-Acyl-sn-glycerol 3-phosphate + Orthophosphate (R12241, EC 2.3.1.275). Catalysed by acyl phosphate:glycerol-3-phosphate acyltransferase: plsY (K8P63_02510).
  CDP-diacylglycerol => Phosphatidylglycerophosphate. CDP-diacylglycerol + sn-Glycerol 3-phosphate <=> CMP + Phosphatidylglycerophosphate (R01801, EC 2.7.8.5). Catalysed by CDP-diacylglycerol---glycerol-3-phosphate 3-phosphatidyltransferase: pgsA (K8P63_16550).

Name of this pathway: Glycerophospholipid metabolism - Sphingomonas nostoxanthinifaciens
KEGG pathway snos00564
Class: Metabolism > Lipid metabolism
